Organism: Arabidopsis halleri
Source: PlantRegMap
Method: promoter scan with the factor's binding motif, no further support

Genes with the motif in their promoter (221):
Araha.0091s0004, Araha.0278s0001, Araha.0283s0005, Araha.0286s0002, Araha.0330s0006, Araha.0368s0014, Araha.0386s0007, Araha.0408s0004, Araha.0539s0005, Araha.0539s0006, Araha.0846s0001, Araha.0846s0002, Araha.0850s0001, Araha.0877s0002, Araha.10089s0001, Araha.10160s0001, Araha.10186s0003, Araha.10374s0002, Araha.10374s0003, Araha.10590s0002, Araha.10590s0003, Araha.10772s0007, Araha.10772s0008, Araha.10867s0001, Araha.10959s0002,
Araha.11010s0002, Araha.11061s0001, Araha.11097s0009, Araha.11231s0001, Araha.11287s0005, Araha.11359s0003, Araha.1135s0013, Araha.11492s0008, Araha.11630s0018, Araha.1167s0001, Araha.11756s0300, Araha.11756s0356, Araha.11756s0372, Araha.11756s0399, Araha.11916s0002, Araha.11952s0005, Araha.12073s0014, Araha.12073s0015, Araha.1212s0003, Araha.12210s0011, Araha.12445s0006, Araha.12445s0007, Araha.12494s0001, Araha.12575s0005, Araha.12581s0002,
Araha.1295s0012, Araha.1295s0013, Araha.13178s0006, Araha.13178s0008, Araha.13437s0003, Araha.13437s0004, Araha.13521s0001, Araha.13527s0001, Araha.13825s0006, Araha.13825s0009, Araha.13920s0013, Araha.14034s0014, Araha.14213s0002, Araha.14366s0003, Araha.14402s0006, Araha.15345s0004, Araha.15345s0008, Araha.15521s0005, Araha.15521s0013, Araha.15624s0007, Araha.1573s0001, Araha.15805s0006, Araha.1584s0003, Araha.1610s0027, Araha.1612s0031,
Araha.17043s0001, Araha.17510s0006, Araha.18617s0002, Araha.18637s0006, Araha.1887s0003, Araha.19031s0001, Araha.19152s0003, Araha.19350s0002, Araha.19350s0011, Araha.19380s0001, Araha.19413s0006, Araha.19575s0001, Araha.1971s0004, Araha.1975s0004, Araha.1988s0003, Araha.20019s0001, Araha.20024s0001, Araha.20236s0004, Araha.2057s0001, Araha.20653s0002, Araha.21181s0002, Araha.21181s0003, Araha.2152s0036, Araha.21700s0002, Araha.2190s0001,
Araha.22119s0003, Araha.2211s0003, Araha.22650s0006, Araha.23055s0001, Araha.23208s0006, Araha.23785s0003, Araha.2389s0014, Araha.2403s0001, Araha.24127s0015, Araha.24154s0001, Araha.2459s0007, Araha.24635s0012, Araha.25299s0017, Araha.25896s0006, Araha.2596s0002, Araha.26156s0001, Araha.2687s0003, Araha.2687s0004, Araha.27367s0001, Araha.2755s0003, Araha.2773s0005, Araha.28616s0001, Araha.28926s0002, Araha.2912s0006, Araha.29452s0001,
Araha.29831s0004, Araha.30213s0002, Araha.30213s0005, Araha.30213s0006, Araha.3034s0032, Araha.3093s0011, Araha.3093s0012, Araha.3093s0026, Araha.31136s0005, Araha.31476s0001, Araha.31673s0008, Araha.31673s0009, Araha.32383s0001, Araha.32630s0001, Araha.3282s0002, Araha.3284s0018, Araha.3398s0003, Araha.3398s0004, Araha.34486s0002, Araha.34731s0001, Araha.34831s0002, Araha.35300s0003, Araha.3595s0010, Araha.3642s0003, Araha.36504s0001,
Araha.3691s0003, Araha.38155s0001, Araha.38268s0001, Araha.3842s0007, Araha.38453s0001, Araha.39079s0004, Araha.39155s0002, Araha.3931s0002, Araha.39536s0001, Araha.41031s0001, Araha.41871s0002, Araha.42531s0006, Araha.4300s0010, Araha.43105s0001, Araha.44099s0001, Araha.4425s0032, Araha.4446s0006, Araha.44515s0001, Araha.44524s0002, Araha.45111s0002, Araha.4584s0003, Araha.4657s0003, Araha.47239s0002, Araha.4820s0007, Araha.4820s0018,
Araha.4882s0001, Araha.4890s0002, Araha.4954s0007, Araha.4965s0010, Araha.49711s0001, Araha.50049s0001, Araha.5006s0020, Araha.5131s0006, Araha.52471s0002, Araha.5287s0002, Araha.5354s0007, Araha.5534s0012, Araha.5588s0002, Araha.5731s0003, Araha.57632s0004, Araha.5843s0008, Araha.5903s0004, Araha.61868s0001, Araha.6236s0003, Araha.6310s0010, Araha.6329s0002, Araha.6365s0012, Araha.6616s0010, Araha.6699s0016, Araha.6729s0007,
Araha.6742s0003, Araha.67548s0001, Araha.6832s0004, Araha.6929s0004, Araha.7024s0005, Araha.7177s0001, Araha.7189s0004, Araha.7283s0018, Araha.7402s0005, Araha.7423s0005, Araha.7652s0001, Araha.8092s0015, Araha.8372s0001, Araha.8490s0007, Araha.8525s0001, Araha.8789s0003, Araha.8818s0002, Araha.9089s0002, Araha.9118s0013, Araha.9379s0008, Araha.9848s0002

Regulon: Araha.4996s0012 targets
